One subsystem of phaeogem Hapterophycus canaliculatus MALE, a genome-scale metabolic model of Hapterophycus canaliculatus: 5 reactions and 15 genes.

1. RXN-12203
   starch + ATP + H2O => a 6-phosphogluco-amylopectin + AMP + phosphate  (cytosol)
   Genes: (H_canaliculatus_M_contigs14816_1_1) or (H_canaliculatus_M_contigs26617_1_1) or (H_canaliculatus_M_contigs13346_2_1) or (H_canaliculatus_M_contigs13346_2_1 and H_canaliculatus_M_contigs5908_1_1) or (H_canaliculatus_M_contigs5908_1_1)

2. RXN-12278
   an exposed unphosphorylated, unbranched malto-oligosaccharide tail on amylopectin + H2O => amylopectin + maltose  (cytosol)
   Genes: (H_canaliculatus_M_contigs15130_1_1) or (H_canaliculatus_M_contigs60660_1_1 and H_canaliculatus_M_contigs4765_1_1 and H_canaliculatus_M_contigs48679_1_1) or (H_canaliculatus_M_contigs4765_1_1) or (H_canaliculatus_M_contigs69584_1_1) or (H_canaliculatus_M_contigs60660_1_1) or (H_canaliculatus_M_contigs40884_2_1) or (H_canaliculatus_M_contigs60660_1_1 and H_canaliculatus_M_contigs48679_1_1) or (H_canaliculatus_M_contigs15130_1_1 and H_canaliculatus_M_contigs69584_1_1) or (H_canaliculatus_M_contigs60660_1_1 and H_canaliculatus_M_contigs4765_1_1 and H_canaliculatus_M_contigs40884_2_1 and H_canaliculatus_M_contigs48679_1_1) or (H_canaliculatus_M_contigs48679_1_1)

3. RXN-12279
   an exposed unphosphorylated, unbranched malto-oligosaccharide tail on amylopectin + H2O => maltose + an exposed unphosphorylated, (α-1,6)-branched malto-oligosaccharide tail on amylopectin  (cytosol)
   Genes: (H_canaliculatus_M_contigs69584_1_1) or (H_canaliculatus_M_contigs15130_1_1) or (H_canaliculatus_M_contigs4765_1_1) or (H_canaliculatus_M_contigs15130_1_1 and H_canaliculatus_M_contigs69584_1_1) or (H_canaliculatus_M_contigs60660_1_1 and H_canaliculatus_M_contigs4765_1_1 and H_canaliculatus_M_contigs48679_1_1) or (H_canaliculatus_M_contigs40884_2_1) or (H_canaliculatus_M_contigs60660_1_1 and H_canaliculatus_M_contigs4765_1_1 and H_canaliculatus_M_contigs40884_2_1 and H_canaliculatus_M_contigs48679_1_1) or (H_canaliculatus_M_contigs60660_1_1) or (H_canaliculatus_M_contigs48679_1_1) or (H_canaliculatus_M_contigs60660_1_1 and H_canaliculatus_M_contigs48679_1_1)

4. RXN-12384
   a linear malto-oligosaccharide + H2O => a linear malto-oligosaccharide + maltose  (cytosol)
   Genes: (H_canaliculatus_M_contigs69584_1_1) or (H_canaliculatus_M_contigs15130_1_1) or (H_canaliculatus_M_contigs4765_1_1) or (H_canaliculatus_M_contigs15130_1_1 and H_canaliculatus_M_contigs69584_1_1) or (H_canaliculatus_M_contigs60660_1_1 and H_canaliculatus_M_contigs4765_1_1 and H_canaliculatus_M_contigs48679_1_1) or (H_canaliculatus_M_contigs40884_2_1) or (H_canaliculatus_M_contigs60660_1_1 and H_canaliculatus_M_contigs4765_1_1 and H_canaliculatus_M_contigs40884_2_1 and H_canaliculatus_M_contigs48679_1_1) or (H_canaliculatus_M_contigs60660_1_1) or (H_canaliculatus_M_contigs48679_1_1) or (H_canaliculatus_M_contigs60660_1_1 and H_canaliculatus_M_contigs48679_1_1)

5. RXN-12391
   a glucan + maltotriose <=> a glucan + D-glucopyranose  (cytosol)
   Genes: (H_canaliculatus_M_contigs607_1_1) or (H_canaliculatus_M_contigs6901_1_1) or (H_canaliculatus_M_contigs607_1_1 and H_canaliculatus_M_contigs6901_1_1 and H_canaliculatus_M_contigs12751_1_1 and H_canaliculatus_M_contigs11060_1_1) or (H_canaliculatus_M_contigs607_1_1 and H_canaliculatus_M_contigs11060_1_1 and H_canaliculatus_M_contigs6901_1_1) or (H_canaliculatus_M_contigs16063_1_1)

Genes: H_canaliculatus_M_contigs14816_1_1, H_canaliculatus_M_contigs26617_1_1, H_canaliculatus_M_contigs13346_2_1, H_canaliculatus_M_contigs5908_1_1, H_canaliculatus_M_contigs15130_1_1, H_canaliculatus_M_contigs60660_1_1, H_canaliculatus_M_contigs4765_1_1, H_canaliculatus_M_contigs48679_1_1, H_canaliculatus_M_contigs69584_1_1, H_canaliculatus_M_contigs40884_2_1, H_canaliculatus_M_contigs607_1_1, H_canaliculatus_M_contigs6901_1_1, H_canaliculatus_M_contigs12751_1_1, H_canaliculatus_M_contigs11060_1_1, H_canaliculatus_M_contigs16063_1_1

Subsystem: starch degradation II